AGORA2 Corynebacterium bouchesdurhonense DSM 100846: Unassigned
Organism: Corynebacterium bouchesdurhonense DSM 100846
4 reactions and 4 genes.

- proton + Oxaloacetate -> Carbon dioxide + Pyruvate in the cytosol. Oxaloacetate Decarboxylase (EC 1.1.1.38, 1.1.1.40, 4.1.1.-, 4.1.1.3), encoded by BN4252_RS05215. KEGG R00219; MetaNetX MNXR102097.
- ATP + D-glycerate -> 3-Phospho-D-glycerate + ADP + proton in the cytosol. ATP:(R)-Glycerate 3-Phosphotransferase Ec:2.7.1.31, encoded by BN4252_RS04050. MetaNetX MNXR2756.
- Isocitrate + Nicotinamide adenine dinucleotide phosphate <-> oxalatosuccinate(3-) + proton + Nicotinamide adenine dinucleotide phosphate - reduced in the cytosol. Isocitrate:NADP+ Oxidoreductase (Decarboxylating) Ec:1.1.1.42, encoded by BN4252_RS09220 or BN4252_RS09205. KEGG R01899; MetaNetX MNXR105340.
- oxalatosuccinate(3-) + proton -> 2-Oxoglutarate + Carbon dioxide in the cytosol. Oxalosuccinate:NADP+ Oxidoreductase (Decarboxylating) Ec:1.1.1.42, encoded by BN4252_RS09220 or BN4252_RS09205. KEGG R00268; MetaNetX MNXR105305.

Genes: BN4252_RS05215, BN4252_RS09220, BN4252_RS09205, BN4252_RS04050